Organism: Sakesphorus luctuosus. Proteins placed by automatic annotation (unreviewed entries).

Member: 3-hydroxyisobutyryl-CoA hydrolase (EC 3.1.2.4). Genes: Hibch (SAKLUC_R10968, A0A7K8Z1U5)
  3-hydroxy-2-methylpropanoyl-CoA + H2O = 3-hydroxy-2-methylpropanoate + CoA + H(+) [RHEA:20888]

Pathway: L-valine degradation (amino-acid degradation) in Sakesphorus luctuosus.
